Organism: Desulfosarcina alkanivorans. Proteins placed by automatic annotation (unreviewed entries).

Member: siroheme decarboxylase (EC 4.1.1.111). Genes: DSCA_28010 (A0A5K7YPN3)
  siroheme + 2 H(+) = 12,18-didecarboxysiroheme + 2 CO2 [RHEA:19093]

Pathway: protoheme biosynthesis (porphyrin-containing compound metabolism) in Desulfosarcina alkanivorans.
